# Cell cycle organisation > DNA replication > elongation > DNA-tracking platform > PCNA sliding clamp loader complex > component RFC1

Organism: Tripterygium wilfordii
Source: MapMan bin assignment (PLAZA 5.0)

Genes assigned to this bin (2):
- TWI31G0709
- TWI79G0798

Identifier: 13.2.3.4.2.1
Parent bin: Cell cycle organisation > DNA replication > elongation > DNA-tracking platform > PCNA sliding clamp loader complex
